Organism: Aquilegia oxysepala
Source: MapMan bin assignment (PLAZA 5.0)

Genes assigned to this bin (1):
- Aqoxy5G01783

MapMan bin: Vesicle trafficking > post-Golgi trafficking > clathrin coated vesicle (CCV) machinery > AP-2 cargo adaptor complex > small subunit sigma (AP2S)
Identifier: 22.3.1.3.4
Parent bin: Vesicle trafficking > post-Golgi trafficking > clathrin coated vesicle (CCV) machinery > AP-2 cargo adaptor complex
